Organism: Tepidiforma thermophila. Proteins placed by automatic annotation (unreviewed entries).

Sub-pathway: 1-deoxy-D-xylulose 5-phosphate from D-glyceraldehyde 3-phosphate and pyruvate
Step 1 of 1: 1-deoxy-D-xylulose-5-phosphate synthase (EC 2.2.1.7). Genes: dxs (A9A59_1888, A0A2A9HHM6)
  D-glyceraldehyde 3-phosphate + pyruvate + H(+) = 1-deoxy-D-xylulose 5-phosphate + CO2 [RHEA:12605]

Pathway: 1-deoxy-D-xylulose 5-phosphate biosynthesis (metabolic intermediate biosynthesis) in Tepidiforma thermophila.
